Cellular respiration > pyruvate oxidation > mitochondrial pyruvate dehydrogenase complex > component E1 heterodimer
Tripterygium wilfordii, MapMan bin assignment (PLAZA 5.0)

Identifier: 2.2.1.1
Parent bin: Cellular respiration > pyruvate oxidation > mitochondrial pyruvate dehydrogenase complex
Child terms with annotated genes: Cellular respiration > pyruvate oxidation > mitochondrial pyruvate dehydrogenase complex > component E1 heterodimer > subunit alpha (2); Cellular respiration > pyruvate oxidation > mitochondrial pyruvate dehydrogenase complex > component E1 heterodimer > subunit beta (3)

Cellular respiration > pyruvate oxidation > mitochondrial pyruvate dehydrogenase complex > component E1 heterodimer > subunit alpha (2):
TWI36G1465 TWI75G0715

Cellular respiration > pyruvate oxidation > mitochondrial pyruvate dehydrogenase complex > component E1 heterodimer > subunit beta (3):
- TWI18G0358
- TWI36G0355
- TWI75G1287
